Organism: Rhodoferax sediminis. Proteins placed by automatic annotation (unreviewed entries).

Member: anhydro-N-acetylmuramic acid kinase (EC 2.7.1.170). Genes: anmK (EUB48_02370, A0A515D7A5)
  1,6-anhydro-N-acetyl-beta-muramate + ATP + H2O = N-acetyl-D-muramate 6-phosphate + ADP + H(+) [RHEA:24952]

Pathway: 1,6-anhydro-N-acetylmuramate degradation (amino-sugar metabolism) in Rhodoferax sediminis.
